Pyrimidine catabolism in Papillibacter cinnamivorans DSM 12816
Subsystem of AGORA2 Papillibacter cinnamivorans DSM 12816, a genome-scale metabolic model of Papillibacter cinnamivorans DSM 12816, version 2.01. It holds 16 reactions and 10 genes.
Reactions are grouped by the subsystem they have in other AGORA2 strains.

- dCMP + H2O + H+ <=> dUMP + Ammonium in the cytoplasm. DCMP Deaminase (EC 3.5.4.12), encoded by B9A13_RS09525. Rhea 22927; KEGG R01663; MetaNetX MNXR97185.
- dUMP + H2O => Deoxyuridine + phosphate in the cytoplasm. 5-Nucleotidase (dUMP) (EC 3.1.3.5, 3.1.3.89), encoded by B9A13_RS12745. Rhea 29358; KEGG R02102; MetaNetX MNXR102028.
- 5,6-dihydrouracil + H2O => N-carbamoyl-beta-alaninate + H+ in the cytoplasm. Dihydropyrimidinase (5, 6-Dihydrouracil) (EC 3.5.2.2), encoded by B9A13_RS08075 or B9A13_RS09115. Rhea 16124; KEGG R02269; MetaNetX MNXR97432.
- N-carbamoyl-beta-alaninate + H2O + 2 H+ => beta-alanine + CO2 + Ammonium in the cytoplasm. B-Ureidopropionase (EC 3.5.1.6), encoded by B9A13_RS08065 or B9A13_RS09120. KEGG R00905; MetaNetX MNXR96347.
- 5,6-dihydrothymine + H2O => 3-Ureidoisobutyrate + H+ in the cytoplasm. Dihydropyrimidinase (Dihydrothymine) (EC 3.5.2.2), encoded by B9A13_RS09115 or B9A13_RS08075. MetaNetX MNXR97433.
- 3-Ureidoisobutyrate + H2O + 2 H+ => D-3-Amino-isobutanoate + CO2 + Ammonium in the cytoplasm. Beta-Ureidopropionase (D-3-Amino-Isobutanoate Forming), encoded by B9A13_RS09120 or B9A13_RS08065. MetaNetX MNXR96346.
- 5,6-dihydrothymine + NADP+ <=> H+ + NADPH + Thymine in the cytoplasm. Dihydrothymin Dehydrogenase (NADP) (EC 1.3.1.2), encoded by B9A13_RS08070. MetaNetX MNXR97815.
- 5,6-dihydrouracil + NADP+ => H+ + NADPH + uracil in the cytoplasm. dihydrouracil dehydrogenase (NADP) irreversible, encoded by B9A13_RS08070.
- phosphate + Uridine <=> alpha-D-Ribose 1-phosphate + uracil in the cytoplasm. Pyrimidine-Nucleoside Phosphorylase (Uracil) (EC 2.4.2.2, 2.4.2.3), encoded by B9A13_RS10620. Rhea 24391; KEGG R01876; MetaNetX MNXR103377.
- dUTP + H2O => dUMP + H+ + Diphosphate in the cytoplasm. DUTP Diphosphatase (EC 3.6.1.-, 3.6.1.23, 3.6.1.9), encoded by B9A13_RS06295. Rhea 10251; KEGG R02100; MetaNetX MNXR97822.
- H2O + UMP => phosphate + Uridine in the cytoplasm. 5-Nucleotidase (UMP) (EC 3.1.3.5), encoded by B9A13_RS12745. Rhea 29362; KEGG R00963; MetaNetX MNXR102032.
- dCMP + H2O => Deoxycytidine + phosphate in the cytoplasm. 5-Nucleotidase (dCMP) (EC 3.1.3.5, 3.1.3.89), encoded by B9A13_RS12745. Rhea 29366; KEGG R01664; MetaNetX MNXR102033.
- Deoxycytidine + H2O + H+ => Deoxyuridine + Ammonium in the cytoplasm. Deoxycytidine Deaminase (EC 3.5.4.5), encoded by B9A13_RS09080. Rhea 13436; KEGG R02485; MetaNetX MNXR97207.
- CMP + H2O => Cytidine + phosphate in the cytoplasm. 5-Nucleotidase (CMP) (EC 3.1.3.5, 3.1.3.91), encoded by B9A13_RS12745. Rhea 29370; KEGG R00511; MetaNetX MNXR102034.
- Cytidine + H2O + H+ => Ammonium + Uridine in the cytoplasm. Cytidine Deaminase (EC 3.5.4.5), encoded by B9A13_RS09080. Rhea 16072; KEGG R01878; MetaNetX MNXR97039.
- dTMP + H2O => phosphate + Thymidine in the cytoplasm. 5-Nucleotidase (dTMP) (EC 3.1.3.35, 3.1.3.5, 3.1.3.89), encoded by B9A13_RS12745. Rhea 11083; KEGG R01569; MetaNetX MNXR102035.